Fatty acid biosynthesis in Fusobacterium hominis

Class: Lipid metabolism. Proteins placed by automatic annotation (unreviewed entries).

Member: beta-ketoacyl-[acyl-carrier-protein] synthase III (EC 2.3.1.180). Genes: fabH (H9Q81_05890, A0A7G9GUN9)
  malonyl-[ACP] + acetyl-CoA + H(+) = 3-oxobutanoyl-[ACP] + CO2 + CoA [RHEA:12080]
Member: 3-oxoacyl-[acyl-carrier-protein] reductase (EC 1.1.1.100). Genes: fabG (H9Q81_03630, A0A7G9GYQ5)
  a (3R)-hydroxyacyl-[ACP] + NADP(+) = a 3-oxoacyl-[ACP] + NADPH + H(+) [RHEA:17397]
Member: beta-ketoacyl-[acyl-carrier-protein] synthase I (EC 2.3.1.41); beta-ketoacyl-[acyl-carrier-protein] synthase II (EC 2.3.1.179). Genes: fabF (H9Q81_05875, A0A7G9GUN6)
  a fatty acyl-[ACP] + malonyl-[ACP] + H(+) = a 3-oxoacyl-[ACP] + holo-[ACP] + CO2 [RHEA:22836]
  (9Z)-hexadecenoyl-[ACP] + malonyl-[ACP] + H(+) = 3-oxo-(11Z)-octadecenoyl-[ACP] + holo-[ACP] + CO2 [RHEA:55040]
Other members. Genes: acpP (H9Q81_05880, A0A7G9GUN7), accB (H9Q81_04565, A0A7G9GZ64)
